4-aminobutanoate degradation in Hortaea werneckii EXF-2000

Class: Amino-acid degradation. Proteins placed by automatic annotation (unreviewed entries).

Member: succinate-semialdehyde dehydrogenase (NAD(+)) (EC 1.2.1.24); succinate-semialdehyde dehydrogenase [NAD(P)(+)] (EC 1.2.1.16); succinate-semialdehyde dehydrogenase (NADP(+)) (EC 1.2.1.79). Genes: BTJ68_06662 (A0A1Z5TF28), BTJ68_01386 (A0A1Z5TSD0)
  succinate semialdehyde + NAD(+) + H2O = succinate + NADH + 2 H(+) [RHEA:13217]
  succinate semialdehyde + NADP(+) + H2O = succinate + NADPH + 2 H(+) [RHEA:13213]
